Protoheme biosynthesis in Ectothiorhodospira mobilis

Class: Porphyrin-containing compound metabolism. Proteins placed by automatic annotation (unreviewed entries).

Sub-pathway: protoheme from protoporphyrin-IX
Step 1 of 1: protoporphyrin ferrochelatase (EC 4.98.1.1); coproporphyrin ferrochelatase (EC 4.99.1.9). Genes: hemH (SAMN05421721_101249, A0A1I4PFR2)
  heme b + 2 H(+) = protoporphyrin IX + Fe(2+) [RHEA:22584]
  Fe-coproporphyrin III + 2 H(+) = coproporphyrin III + Fe(2+) [RHEA:49572]

Not placed at a step:
Other members. Genes: SAMN05421721_10656 (A0A1I4R0L5)
